Glutamine biosynthesis in Thermanaerosceptrum fracticalcis DRI-13

Genome GCF_000746025.2 (Clostridia); 6 of 6 orthologous groups present.

- GdhA, Glutamate dehydrogenase (COG0334; EC 1.4.1.2;EC 1.4.1.4): BR63_RS07860 (WP_034425169.1, 415 aa), BR63_RS14105 (WP_034421321.1, 77 aa), BR63_RS18975 (WP_034420837.1, 419 aa)
- GlnA, Glutamine synthetase (COG0174; EC 6.3.1.2): BR63_RS01170 (WP_034422941.1, 444 aa), BR63_RS01185 (WP_081908187.1, 441 aa)
- GltB1, Glutamate synthase domain 1 (COG0067; EC 1.4.1.13): BR63_RS01145 (WP_051965846.1, 379 aa)
- GltB2, Glutamate synthase domain 2 (COG0069; EC 1.4.1.13): BR63_RS01150 (WP_034422949.1, 500 aa), BR63_RS14115 (WP_034421317.1, 477 aa), BR63_RS16190 (WP_034424303.1, 546 aa)
- GltB3, Glutamate synthase domain 3 (COG0070; EC 1.4.1.13): BR63_RS01165 (WP_034422943.1, 246 aa)
- GltD, NADPH-dependent glutamate synthase small chain (COG0493; EC 1.4.1.13): BR63_RS03940 (WP_034421473.1, 464 aa), BR63_RS09695 (WP_034421545.1, 1467 aa)
